# Coenzyme metabolism > iron-sulfur cluster assembly machinery > mitochondrial ISC system > transfer phase > scaffold protein (NFU4/5)

Organism: Fragaria vesca
Source: MapMan bin assignment (PLAZA 5.0)

Genes assigned to this bin (1):
- FvH4_1g23510

Identifier: 7.11.2.2.2
Parent bin: Coenzyme metabolism > iron-sulfur cluster assembly machinery > mitochondrial ISC system > transfer phase
